Organism: Vitreoscilla filiformis ATCC 15551, genome GCF_002222655.1 (Betaproteobacteria); 37 of 67 orthologous groups of one pathway present.

- DusA, tRNA-dihydrouridine synthase (COG0042; EC 1.3.1.91): VITFI_RS01075 (WP_089415419.1, 323 aa), VITFI_RS10880 (WP_089416974.1, 349 aa), VITFI_RS14270 (WP_089417541.1, 331 aa)
  (1) 5,6-dihydrouridine(20) in tRNA + NADP(+) = uridine(20) in tRNA + NADPH + H(+). (2) 5,6-dihydrouridine(20) in tRNA + NAD(+) = uridine(20) in tRNA + NADH + H(+)
- MiaA, tRNA A37 N6-isopentenylltransferase MiaA (COG0324; EC 2.5.1.75): VITFI_RS10775 (WP_089416956.1, 323 aa)
  adenosine(37) in tRNA + dimethylallyl diphosphate = N(6)-dimethylallyladenosine(37) in tRNA + diphosphate
- MiaB, tRNA A37 methylthiotransferase MiaB (COG0621; EC 2.8.4.3): VITFI_RS09785 (WP_089416791.1, 461 aa), VITFI_RS15485 (WP_089417745.1, 447 aa)
  N(6)-dimethylallyladenosine(37) in tRNA + (sulfur carrier)-SH + AH2 + 2 S-adenosyl-L-methionine = 2-methylsulfanyl-N(6)-dimethylallyladenosine(37) in tRNA + (sulfur carrier)-H + 5'-deoxyadenosine + L-methionine + A + S-adenosyl-L-homocysteine + 2 H(+)
- TsaB, tRNA A37 threonylcarbamoyladenosine modification protein TsaB (COG1214): VITFI_RS06465 (WP_198301647.1, 244 aa)
- TsaC, tRNA A37 threonylcarbamoyladenosine synthetase subunit TsaC/SUA5/YrdC (COG0009; EC 2.7.7.87): VITFI_RS06445 (WP_089416279.1, 321 aa), VITFI_RS11100 (WP_089417012.1, 207 aa)
  L-threonine + hydrogencarbonate + ATP = L-threonylcarbamoyladenylate + diphosphate + H2O
- TsaD, tRNA A37 threonylcarbamoyltransferase TsaD (COG0533; EC 2.3.1.234): VITFI_RS09640 (WP_089416766.1, 343 aa)
  L-threonylcarbamoyladenylate + adenosine(37) in tRNA = N(6)-L-threonylcarbamoyladenosine(37) in tRNA + AMP + H(+)
- TsaE, tRNA A37 threonylcarbamoyladenosine biosynthesis protein TsaE (COG0802): VITFI_RS11585 (WP_232476601.1, 164 aa)
- TcdA, tRNA A37 threonylcarbamoyladenosine dehydratase (COG1179): VITFI_RS08900 (WP_198301383.1, 253 aa)
- TrmB, tRNA G46 N7-methylase TrmB (COG0220; EC 2.1.1.33): VITFI_RS14485 (WP_232476719.1, 209 aa)
  guanosine(46) in tRNA + S-adenosyl-L-methionine = N(7)-methylguanosine(46) in tRNA + S-adenosyl-L-homocysteine
- TrmD, tRNA G37 N-methylase TrmD (COG0336; EC 2.1.1.228): VITFI_RS12590 (WP_089417257.1, 256 aa)
  guanosine(37) in tRNA + S-adenosyl-L-methionine = N(1)-methylguanosine(37) in tRNA + S-adenosyl-L-homocysteine + H(+)
- MnmA, tRNA U34 2-thiouridine synthase MnmA/TrmU, contains the PP-loop ATPase domain (COG0482; EC 2.8.1.13): VITFI_RS03675 (WP_089415831.1, 368 aa)
  S-sulfanyl-L-cysteinyl-[protein] + uridine(34) in tRNA + AH2 + ATP = 2-thiouridine(34) in tRNA + L-cysteinyl-[protein] + A + AMP + diphosphate + H(+)
- MnmC, tRNA U34 5-methylaminomethyl-2-thiouridine-forming methyltransferase MnmC (COG4121; EC 2.1.1.61): VITFI_RS11810 (WP_089417129.1, 670 aa)
  5-aminomethyl-2-thiouridine(34) in tRNA + S-adenosyl-L-methionine = 5-methylaminomethyl-2-thiouridine(34) in tRNA + S-adenosyl-L-homocysteine + H(+)
- MnmE, tRNA U34 5-carboxymethylaminomethyl modifying GTPase MnmE/TrmE (COG0486): VITFI_RS00385 (WP_198301689.1, 459 aa)
- MnmG, tRNA U34 5-carboxymethylaminomethyl modifying enzyme MnmG/GidA (COG0445): VITFI_RS00145 (WP_089415272.1, 680 aa)
- PcnB, tRNA nucleotidyltransferase/poly(A) polymerase (COG0617; EC 2.7.7.72): VITFI_RS07225 (WP_089416407.1, 431 aa), VITFI_RS08275 (WP_089416544.1, 279 aa), VITFI_RS12630 (WP_089417264.1, 517 aa)
  a tRNA precursor + 2 CTP + ATP = a tRNA with a 3' CCA end + 3 diphosphate
- QueA, S-adenosylmethionine:tRNA-ribosyltransferase-isomerase (queuine synthetase) (COG0809; EC 2.4.99.17): VITFI_RS04480 (WP_089415970.1, 366 aa)
  7-aminomethyl-7-carbaguanosine(34) in tRNA + S-adenosyl-L-methionine = epoxyqueuosine(34) in tRNA + adenine + L-methionine + 2 H(+)
- QueC, 7-cyano-7-deazaguanine synthase (queuosine biosynthesis) (COG0603; EC 6.3.4.20): VITFI_RS02840 (WP_232476692.1, 235 aa)
  7-carboxy-7-carbaguanine + NH4(+) + 2 ATP = 7-cyano-7-carbaguanine + 2 AMP + 2 diphosphate + 2 H(+)
- QueD, 6-pyruvoyl-tetrahydropterin synthase (COG0720; EC 4.1.2.50): VITFI_RS13905 (WP_089417475.1, 121 aa)
  7,8-dihydroneopterin 3'-triphosphate + H2O = 6-carboxy-5,6,7,8-tetrahydropterin + triphosphate + acetaldehyde + 2 H(+)
- QueE, 7-carboxy-7-deazaguanine synthase NrdG/QueE (COG0602; EC:4.3.99.3): VITFI_RS04350 (WP_089415949.1, 225 aa), VITFI_RS13910 (WP_089417476.1, 211 aa)
  6-carboxy-5,6,7,8-tetrahydropterin + H(+) = 7-carboxy-7-carbaguanine + NH4(+)
- QueFC, NADPH-dependent 7-cyano-7-deazaguanine reductase QueF, C-terminal domain (COG0780; EC 1.7.1.13): VITFI_RS11545 (WP_089418123.1, 156 aa)
  7-aminomethyl-7-carbaguanine + 2 NADP(+) = 7-cyano-7-carbaguanine + 2 NADPH + 3 H(+)
- QueG, Epoxyqueuosine reductase QueG (queuosine biosynthesis) (COG1600; EC 1.17.99.6): VITFI_RS11590 (WP_089417090.1, 372 aa)
  epoxyqueuosine(34) in tRNA + AH2 = queuosine(34) in tRNA + A + H2O
- SpoU, tRNA G18 (ribose-2'-O)-methylase SpoU (COG0566; EC 2.1.1.34): VITFI_RS09550 (WP_089416753.1, 253 aa), VITFI_RS11310 (WP_089417047.1, 260 aa)
  guanosine(18) in tRNA + S-adenosyl-L-methionine = 2'-O-methylguanosine(18) in tRNA + S-adenosyl-L-homocysteine + H(+)
- TadA, tRNA(Arg) A34 adenosine deaminase TadA (COG0590; EC 3.5.4.33): VITFI_RS09900 (WP_232476567.1, 221 aa)
  adenosine(34) in tRNA + H2O + H(+) = inosine(34) in tRNA + NH4(+)
- RluF, tRNA(Tyr)-35 pseudouridylate synthase RluF (COG1187): VITFI_RS07785 (WP_089416463.1, 239 aa), VITFI_RS10765 (WP_198301746.1, 269 aa), VITFI_RS13610 (WP_089417427.1, 621 aa)
- Tgt, Queuine/archaeosine tRNA-ribosyltransferase (COG0343; EC 2.4.2.29): VITFI_RS04495 (WP_089417965.1, 381 aa)
  7-aminomethyl-7-carbaguanine + guanosine(34) in tRNA = 7-aminomethyl-7-carbaguanosine(34) in tRNA + guanine
- TilS, tRNA(Ile)-lysidine synthase TilS/MesJ or tRNA-C32 2-thiocytidine synthase TtcA (COG0037; EC 6.3.4.19;EC 2.8.1.-): VITFI_RS06780 (WP_089418006.1, 316 aa), VITFI_RS10850 (WP_198301425.1, 437 aa)
  cytidine(34) in tRNA(Ile2) + L-lysine + ATP = lysidine(34) in tRNA(Ile2) + AMP + diphosphate + H(+)
- Trm4, tRNA-C34 or C48 C5-methylase Trm4/Trm9 (COG0144; EC:2.1.1.229;EC 2.1.1.-): VITFI_RS02815 (WP_089415723.1, 459 aa), VITFI_RS12110 (WP_089417181.1, 420 aa)
  5-(carboxymethyl)uridine(34) in tRNA + S-adenosyl-L-methionine = 5-(2-methoxy-2-oxoethyl)uridine(34) in tRNA + S-adenosyl-L-homocysteine
- Trm7, tRNA-C32/G34 (ribose-2'-O)-methylase Trm7 (COG0293; EC 2.1.1.205): VITFI_RS09010 (WP_089416667.1, 226 aa)
  cytidine(32)/guanosine(34) in tRNA + 2 S-adenosyl-L-methionine = 2'-O-methylcytidine(32)/2'-O-methylguanosine(34) in tRNA + 2 S-adenosyl-L-homocysteine + 2 H(+)
- TrmA, tRNA/tmRNA/rRNA uracil-C5-methylase, TrmA/RlmC/RlmD family (COG2265; EC 2.1.1.35;EC 2.1.1.189;EC 2.1.1.190): VITFI_RS08955 (WP_089416657.1, 448 aa)
  uridine(54) in tRNA + S-adenosyl-L-methionine = 5-methyluridine(54) in tRNA + S-adenosyl-L-homocysteine + H(+); uridine(747) in 23S rRNA + S-adenosyl-L-methionine = 5-methyluridine(747) in 23S rRNA + S-adenosyl-L-homocysteine + H(+); uridine(1939) in 23S rRNA + S-adenosyl-L-methionine = 5-methyluridine(1939) in 23S rRNA + S-adenosyl-L-homocysteine + H(+)
- TrmJ, tRNA-C32,U32 (ribose-2'-O)-methylase TrmJ or a related methyltransferase (COG0565; EC 2.1.1.200): VITFI_RS11680 (WP_089417107.1, 272 aa)
  (1) cytidine(32) in tRNA + S-adenosyl-L-methionine = 2'-O-methylcytidine(32) in tRNA + S-adenosyl-L-homocysteine + H(+). (2) uridine(32) in tRNA + S-adenosyl-L-methionine = 2'-O-methyluridine(32) in tRNA + S-adenosyl-L-homocysteine + H(+)
- Dcm, tRNA-C38 C5-methylase DNMT2/TRDMT1 (COG0270; EC 2.1.1.204): VITFI_RS10870 (WP_198301426.1, 365 aa), VITFI_RS11165 (WP_089417024.1, 374 aa), VITFI_RS12785 (WP_089417289.1, 557 aa)
  cytidine(38) in tRNA + S-adenosyl-L-methionine = 5-methylcytidine(38) in tRNA + S-adenosyl-L-homocysteine + H(+)
- CmoM, tRNA-U34 5-carboxymethoxyuridine methylase CmoM (COG2227; EC:2.1.1.-): VITFI_RS05170 (WP_198301633.1, 208 aa), VITFI_RS11990 (WP_089417160.1, 232 aa), VITFI_RS14385 (WP_089417563.1, 181 aa)
- TapT, tRNA-U47 aminocarboxypropyltransferase TapT (COG1187; EC:2.5.1.25): VITFI_RS07785 (WP_089416463.1, 239 aa), VITFI_RS10765 (WP_198301746.1, 269 aa), VITFI_RS13610 (WP_089417427.1, 621 aa)
  a uridine in tRNA + S-adenosyl-L-methionine = a 3-[(3S)-3-amino-3-carboxypropyl]uridine in tRNA + S-methyl-5'-thioadenosine + H(+)
- TrmL, tRNA(Leu) C34 or U34 (ribose-2'-O)-methylase TrmL, contains SPOUT domain (COG0219; EC 2.1.1.207): VITFI_RS01695 (WP_089417914.1, 153 aa)
  (1) cytidine(34) in tRNA + S-adenosyl-L-methionine = 2'-O-methylcytidine(34) in tRNA + S-adenosyl-L-homocysteine + H(+). (2) 5-carboxymethylaminomethyluridine(34) in tRNA(Leu) + S-adenosyl-L-methionine = 5-carboxymethylaminomethyl-2'-O-methyluridine(34) in tRNA(Leu) + S-adenosyl-L-homocysteine + H(+)
- Trm14, tRNA-G6 N2-methylase Trm14 (COG0116; EC 2.1.1.256): VITFI_RS04780 (WP_089416023.1, 431 aa)
  guanosine(6) in tRNA + S-adenosyl-L-methionine = N(2)-methylguanosine(6) in tRNA + S-adenosyl-L-homocysteine + H(+)
- TruA, tRNA-U38,U39,U40 pseudouridine synthase TruA (COG0101; EC 5.4.99.12): VITFI_RS14630 (WP_089417597.1, 273 aa)
  uridine(38/39/40) in tRNA = pseudouridine(38/39/40) in tRNA
- TruB, tRNA-U55 pseudouridine synthase TruB (COG0130; EC 5.4.99.25): VITFI_RS09495 (WP_198301395.1, 339 aa)
  uridine(55) in tRNA = pseudouridine(55) in tRNA
Not found in this genome: MiaE (COG4445), Bud32 (COG3642), Pcc1 (COG2892), Trm11 (COG1041), CCA1 (COG1746), Cgi121 (COG1617), Gcd14 (COG2519), Pus10 (COG1258), SEN2 (COG1676), SelU (COG2603), Tan1 (COG1818), Thg1 (COG4021), TiaS (COG1571), TmcA (COG1444), TmcAL (COG1323), Trl1 (COG5324), Trm5 (COG2520), TrmFO (COG1206), CmoB (COG0500), TrmK (COG2384), TrmN6 (COG4123), TrmO (COG1720), TrmR (COG4122), TrmY (COG1901), Trm1 (COG1867), Trm10 (COG2419), TruD (COG0585), Tyw1 (COG0731), Tyw3 (COG1590),  (COG2117)

Pathway or system: tRNA modification.
